Receptor: QRFPR
Organism: Canis lupus familiaris

Ligands in cell-cell communication lists:
1. QRFP: listed by ConnectomeDB2025; inferred from the human pair; PMID 12714592, 38897996